Vesicle trafficking > multi-pathway trafficking regulation > clathrin coated vesicle (CCV) machinery > AP-5 cargo adaptor complex > medium subunit mu (AP5M)
Cucumis sativus, MapMan bin assignment (MapMan store resource 536)

Identifier: 22.5.1.6.3
Parent bin: Vesicle trafficking > multi-pathway trafficking regulation > clathrin coated vesicle (CCV) machinery > AP-5 cargo adaptor complex

Genes assigned to this bin (1):
- csav3_6g005500
